Protein ubiquitination in Ipomoea nil

Class: Protein modification. Proteins placed by automatic annotation (unreviewed entries).

Other members. Genes: Q2PQA6, PnZTL (A0A0A8JXW4), PnFKF (A0A0A8K078), A0A0D3MTV8, A0A126WZT2
